# A6HG06
Organism: Rattus norvegicus (translated from human by orthology)
Modification: phosphorylation
Evidence: text mining, prediction, high-throughput screens or automatic expansion of pathway diagrams; not curated as such by hand; the effect may be indirect

Proteins and sites reported downstream:
Gsk3b: Ser9 [REACH; PMID 27432651]